L-valine biosynthesis in Shewanella bicestrii

Class: Amino-acid biosynthesis. Proteins placed by automatic annotation (unreviewed entries).

Sub-pathway: L-valine from pyruvate
Step 1 of 4: acetolactate synthase (EC 2.2.1.6). Genes: CF168_09470 (A0A220ULM9), CF168_09465 (A0A220UMD5), CF168_19070 (A0A220US86)
  2 pyruvate + H(+) = (2S)-2-acetolactate + CO2 [RHEA:25249]
Step 2 of 4: ketol-acid reductoisomerase (NADP(+)) (EC 1.1.1.86); ketol-acid reductoisomerase [NAD(P)(+)] (EC 1.1.1.383). Genes: CF168_19080 (A0A220USY7)
  (2R)-2,3-dihydroxy-3-methylbutanoate + NADP(+) = (2S)-2-acetolactate + NADPH + H(+) [RHEA:22068]
Step 3 of 4: dihydroxy-acid dehydratase (EC 4.2.1.9). Genes: ilvD (CF168_19060, A0A220URK5)
  (2R,3R)-2,3-dihydroxy-3-methylpentanoate = (S)-3-methyl-2-oxopentanoate + H2O [RHEA:27694]
  (2R)-2,3-dihydroxy-3-methylbutanoate = 3-methyl-2-oxobutanoate + H2O [RHEA:24809]
Step 4 of 4: branched-chain-amino-acid transaminase (EC 2.6.1.42). Genes: CF168_01615 (A0A220UHL0)
  L-leucine + 2-oxoglutarate = 4-methyl-2-oxopentanoate + L-glutamate [RHEA:18321]
  L-valine + 2-oxoglutarate = 3-methyl-2-oxobutanoate + L-glutamate [RHEA:24813]
  L-isoleucine + 2-oxoglutarate = (S)-3-methyl-2-oxopentanoate + L-glutamate [RHEA:24801]
